A KEGG organism pathway
Organism: Niabella soli (Prokaryotes > Bacteria > Bacteroidota > Niabella)
Derived from the reference map by orthology, which does not show that the pathway is active here.

[Reactions]
  2-Oxo-3-hydroxy-4-phosphobutanoate <=> O-Phospho-4-hydroxy-L-threonine. O-Phospho-4-hydroxy-L-threonine + 2-Oxoglutarate <=> 2-Oxo-3-hydroxy-4-phosphobutanoate + L-Glutamate (R05085, EC 2.6.1.52). Catalysed by phosphoserine aminotransferase: NIASO_07260.
  3-Amino-2-oxopropyl phosphate => Pyridoxine phosphate. 3-Amino-2-oxopropyl phosphate + 1-Deoxy-D-xylulose 5-phosphate <=> Pyridoxine phosphate + Orthophosphate + 2 H2O (R05838, EC 2.6.99.2). Catalysed by pyridoxine 5-phosphate synthase: NIASO_11120.
  Pyridoxine phosphate => Pyridoxal phosphate. Pyridoxine phosphate + Oxygen <=> Hydrogen peroxide + Pyridoxal phosphate (R00278, EC 1.4.3.5). Catalysed by pyridoxamine 5'-phosphate oxidase: NIASO_12685.
  O-Phospho-4-hydroxy-L-threonine => 4-Hydroxy-L-threonine. O-Phospho-4-hydroxy-L-threonine + H2O <=> 4-Hydroxy-L-threonine + Orthophosphate (R05086, EC 4.2.3.1). Catalysed by threonine synthase: NIASO_04240, NIASO_19955.
  Pyridoxine <=> Pyridoxal. Pyridoxine + Oxygen <=> Pyridoxal + Hydrogen peroxide (R01711, EC 1.4.3.5). Catalysed by pyridoxamine 5'-phosphate oxidase: NIASO_12685.
  Pyridoxamine phosphate => Pyridoxal phosphate. Pyridoxamine phosphate + H2O + Oxygen <=> Pyridoxal phosphate + Ammonia + Hydrogen peroxide (R00277, EC 1.4.3.5). Catalysed by pyridoxamine 5'-phosphate oxidase: NIASO_12685.
  Pyridoxamine <=> Pyridoxal. Pyridoxamine + H2O + Oxygen <=> Pyridoxal + Ammonia + Hydrogen peroxide (R01710, EC 1.4.3.5). Catalysed by pyridoxamine 5'-phosphate oxidase: NIASO_12685.

The pathway described above: Vitamin B6 metabolism - Niabella soli
KEGG pathway nso00750
Class: Metabolism > Metabolism of cofactors and vitamins
